# Predicted complex ABCD1-ATP2C1-FAM8A1-GOLIM4 and others
Organism: Homo sapiens
Complex Portal accession: CPX-11420

Components:
- GOLIM4 (Golgi integral membrane protein 4, UniProt O00461)
- ABCD1 (ATP-binding cassette sub-family D member 1, UniProt P33897)
- ATP2C1 (Calcium-transporting ATPase type 2C member 1, UniProt P98194)
- PIP4P1 (Type 1 phosphatidylinositol 4,5-bisphosphate 4-phosphatase, UniProt Q86T03)
- MMGT1 (ER membrane protein complex subunit 5, UniProt Q8N4V1)
- PIEZO1 (Piezo-type mechanosensitive ion channel component 1, UniProt Q92508)
- MBOAT7 (Membrane-bound acylglycerophosphatidylinositol O-acyltransferase MBOAT7, UniProt Q96N66)
- TMUB1 (Transmembrane and ubiquitin-like domain-containing protein 1, UniProt Q9BVT8)
- OSBPL8 (Oxysterol-binding protein-related protein 8, UniProt Q9BZF1)
- LNPK (Endoplasmic reticulum junction formation protein lunapark, UniProt Q9C0E8)
- FAM8A1 (Protein FAM8A1, UniProt Q9UBU6)

hu.MAP: huMAP3_08997.1
Evidence: machine learning method evidence used in automatic assertion (ECO:0008004)